SUMOylation of transcription cofactors

Organism: Schizosaccharomyces pombe
Source: Reactome R-SPO-3899300

Inferred computationally, by protein orthology, from the curated human pathway; names of forms and residue numbers follow that pathway's proteins.

Part of: SUMO E3 ligases SUMOylate target proteins

References, PMID: 16095902, 15209380, 18031228, 19616654

Steps (the source gives no order):

Step 1. SUMOylation of DDX5 with SUMO1
Inputs: SUMO1:C93-UBE2I + DDX5 (dbp2)
Outputs: hus5 + monoSUMO1-K53-DDX5 (dbp2)
Compartment: nucleoplasm
Enzyme or catalyst: SUMO1:C93-UBE2I, SUMO transferase activity (active unit: hus5)
Where:
  SUMO1:C93-UBE2I = complex of SUMO1-C93-UBE2I (hus5), Homologues of UBE2I-G97-SUMO1
  SUMO1-C93-UBE2I (hus5): with S-(glycyl)-L-cysteine (Cys-Gly) at 93
  Homologues of UBE2I-G97-SUMO1 = any of UBE2I-G97-SUMO1 (pmt3), UBE2I-G97-SUMO1 (rad60)
  UBE2I-G97-SUMO1 (pmt3): with S-(glycyl)-L-cysteine (Cys-Gly) at 97
  UBE2I-G97-SUMO1 (rad60): with S-(glycyl)-L-cysteine (Cys-Gly) at 97
  monoSUMO1-K53-DDX5 (dbp2): with sumoylated lysine at 53
References, PMID: 19995069, 25114211, 19596686
Follows, from another pathway: Transfer of SUMO1 from E1 to UBE2I (UBC9) (in SUMO is transferred from E1 to E2 (UBE2I, UBC9))

Step 2. SUMOylation of HIPK2 with SUMO1
Inputs: HIPK2 (ppk15) + SUMO1:C93-UBE2I
Outputs: monoSUMO1-K32-HIPK2 (ppk15) + hus5
Compartment: nucleoplasm
Enzyme or catalyst: SUMO1:C93-UBE2I, SUMO transferase activity (active unit: hus5)
Where:
  monoSUMO1-K32-HIPK2 (ppk15): with sumoylated lysine at 32
References, PMID: 15766567, 15958389
Follows, from another pathway: Transfer of SUMO1 from E1 to UBE2I (UBC9) (in SUMO is transferred from E1 to E2 (UBE2I, UBC9))

Step 3. PIAS2-1 SUMOylates PARK7 with SUMO1
Inputs: SUMO1:C93-UBE2I + hsp3106
Outputs: hus5 + hsp3106 {sumoylated lysine at 130}
Compartment: nucleoplasm
Enzyme or catalyst: PIAS2-1 (pli1), SUMO transferase activity
References, PMID: 18339323, 11477070, 15976810
Follows, from another pathway: Transfer of SUMO1 from E1 to UBE2I (UBC9) (in SUMO is transferred from E1 to E2 (UBE2I, UBC9))

Step 4. SUMOylation of DDX17 with SUMO1
Inputs: SUMO1:C93-UBE2I + DDX17 (dbp2)
Outputs: monoSUMO1-K50-DDX17 (dbp2) + hus5
Compartment: nucleoplasm
Enzyme or catalyst: SUMO1:C93-UBE2I, SUMO transferase activity (active unit: hus5)
Where:
  monoSUMO1-K50-DDX17 (dbp2): with sumoylated lysine at 129
References, PMID: 19995069, 25114211, 22713328
Follows, from another pathway: Transfer of SUMO1 from E1 to UBE2I (UBC9) (in SUMO is transferred from E1 to E2 (UBE2I, UBC9))

Step 5. SUMOylation of ING2 with SUMO1
Inputs: Homologues of ING2 + SUMO1:C93-UBE2I
Outputs: Homologues of monoSUMO1-K195-ING2 + hus5
Compartment: nucleoplasm
Enzyme or catalyst: SUMO1:C93-UBE2I, SUMO transferase activity (active unit: hus5)
Where:
  Homologues of ING2 = any of ING2 (png1), ING2 (png2)
  Homologues of monoSUMO1-K195-ING2 = any of monoSUMO1-K195-ING2 (png1), monoSUMO1-K195-ING2 (png2)
  monoSUMO1-K195-ING2 (png1): with sumoylated lysine at 195
  monoSUMO1-K195-ING2 (png2): with sumoylated lysine at 195
References, PMID: 20676127
Follows, from another pathway: Transfer of SUMO1 from E1 to UBE2I (UBC9) (in SUMO is transferred from E1 to E2 (UBE2I, UBC9))

Participating genes (9): dbp2, hsp3106, hus5, pli1, pmt3, png1, png2, ppk15, rad60